# Photosynthesis > photophosphorylation > photosystem II > PS-II complex > reaction center complex

Organism: Olea europaea
Source: MapMan bin assignment (PLAZA 5.0)

Photosynthesis > photophosphorylation > photosystem II > PS-II complex > reaction center complex > component PsbI (1):
Oeu039089.1

Identifier: 1.1.1.2.1
Parent bin: Photosynthesis > photophosphorylation > photosystem II > PS-II complex
Child terms with annotated genes: Photosynthesis > photophosphorylation > photosystem II > PS-II complex > reaction center complex > component PsbI (1)
